Tricarboxylic acid cycle in Flavobacterium segetis

Class: Carbohydrate metabolism. Proteins placed by automatic annotation (unreviewed entries).

Sub-pathway: (S)-malate from fumarate
Step 1 of 1: fumarate hydratase (EC 4.2.1.2). Genes: fumC (SAMN05444396_10154, A0A1M5DYV0)
  (S)-malate = fumarate + H2O [RHEA:12460]

Sub-pathway: oxaloacetate from (S)-malate (quinone route)
Step 1 of 1: malate dehydrogenase (quinone) (EC 1.1.5.4). Genes: mqo (SAMN05444396_101159, A0A1M5E4Q6)
  (S)-malate + a quinone = a quinol + oxaloacetate [RHEA:46012]

Sub-pathway: isocitrate from oxaloacetate
Step 1 of 2: citrate synthase (unknown stereospecificity) (EC 2.3.3.16); citrate (Si)-synthase (EC 2.3.3.1). Genes: SAMN05444396_10758 (A0A1M5IH44)
  oxaloacetate + acetyl-CoA + H2O = citrate + CoA + H(+) [RHEA:16845]
Step 2 of 2: aconitate hydratase (EC 4.2.1.3). Genes: SAMN05444396_11049 (A0A1M5JAJ8)
  citrate = D-threo-isocitrate [RHEA:10336]

Sub-pathway: succinate from succinyl-CoA (ligase route)
Step 1 of 1: succinate--CoA ligase (ADP-forming) (EC 6.2.1.5); succinate--CoA ligase (GDP-forming) (EC 6.2.1.4). Genes: sucC (SAMN05444396_104363, A0A1M5H502), sucD (SAMN05444396_106250, A0A1M5IAA6)
  succinate + ATP + CoA = succinyl-CoA + ADP + phosphate [RHEA:17661]
  GTP + succinate + CoA = succinyl-CoA + GDP + phosphate [RHEA:22120]
